Alanine and aspartate metabolism in Anaerostipes caccae ERR171259
Subsystem of AGORA2 Anaerostipes caccae ERR171259, a genome-scale metabolic model of Anaerostipes caccae ERR171259, version 2.01. It holds 7 reactions and 10 genes.

reaction | equation | compartment | EC | gene rule | PMID
ALAD_R: Alanine dehydrogenase (EC 1.4.1.1) | L-alanine + H2O + NAD+ ⇌ H+ + NADH + Ammonium + Pyruvate | cytosol | 1.4.1.1 | ERR171259.contigs.RAST.CDS.157 | -
ALAR: Alanine Racemase | L-alanine ⇌ D-alanine | cytosol | 5.1.1.1 | ERR171259.contigs.RAST.CDS.2253 | -
ALAALA: D-alanine--D-alanine ligase (EC 6.3.2.4) | 2 D-alanine + ATP → ADP + D-Alanyl-D-alanine + H+ + phosphate | cytosol | 6.3.2.4 | - | -
ARGSS: Argininosuccinate Synthase | L-aspartate + ATP + L-citrulline → AMP + N(omega)-(L-Arginino)succinate + H+ + Diphosphate | cytosol | 6.3.4.5 | ERR171259.contigs.RAST.CDS.2281 | -
ARGSL: Argininosuccinate Lyase | N(omega)-(L-Arginino)succinate ⇌ L-arginine + Fumarate | cytosol | 4.3.2.1 | ERR171259.contigs.RAST.CDS.2287 | -
ASNS1: Asparagine Synthase (Glutamine-Hydrolysing) | L-aspartate + ATP + L-glutamine + H2O → AMP + L-asparagine + L-glutamate + H+ + Diphosphate | cytosol | 6.3.5.4 | ERR171259.contigs.RAST.CDS.2452 | -
ASPTA: Aspartate Transaminase | 2-Oxoglutarate + L-aspartate ⇌ L-glutamate + Oxaloacetate | cytosol | 2.6.1.1 | ERR171259.contigs.RAST.CDS.1082 or ERR171259.contigs.RAST.CDS.1249 or ERR171259.contigs.RAST.CDS.3302 or ERR171259.contigs.RAST.CDS.2986 or ERR171259.contigs.RAST.CDS.2985 | -

Genes: ERR171259.contigs.RAST.CDS.157, ERR171259.contigs.RAST.CDS.2253, ERR171259.contigs.RAST.CDS.2287, ERR171259.contigs.RAST.CDS.2281, ERR171259.contigs.RAST.CDS.2452, ERR171259.contigs.RAST.CDS.1082, ERR171259.contigs.RAST.CDS.1249, ERR171259.contigs.RAST.CDS.3302, ERR171259.contigs.RAST.CDS.2986, ERR171259.contigs.RAST.CDS.2985